Glutamine biosynthesis in Plautia stali symbiont

Genome GCA_000180175.2 (Gammaproteobacteria); 4 of 6 orthologous groups present.

- GlnA, Glutamine synthetase (COG0174; EC 6.3.1.2): E05_01230 (BAN94889.1, 59 aa), E05_01240 (BAN94890.1, 418 aa), E05_49370 (BAN99703.1, 473 aa)
  L-glutamate + NH4(+) + ATP = L-glutamine + ADP + phosphate + H(+)
- GltB1, Glutamate synthase domain 1 (COG0067; EC 1.4.1.13): E05_19720 (BAN96738.1, 1843 aa)
  2 L-glutamate + NADP(+) = L-glutamine + 2-oxoglutarate + NADPH + H(+)
- GltB2, Glutamate synthase domain 2 (COG0069; EC 1.4.1.13): E05_19720 (BAN96738.1, 1843 aa)
  2 L-glutamate + NADP(+) = L-glutamine + 2-oxoglutarate + NADPH + H(+)
- GltB3, Glutamate synthase domain 3 (COG0070; EC 1.4.1.13): E05_19720 (BAN96738.1, 1843 aa)
  2 L-glutamate + NADP(+) = L-glutamine + 2-oxoglutarate + NADPH + H(+)
Not found in this genome: GdhA (COG0334), GltD (COG0493)
